Aminobenzoate degradation - Photobacterium sp. CCB-ST2H9
KEGG pathway phot00627
Organism: Photobacterium sp. CCB-ST2H9 (Prokaryotes > Bacteria > other Gammaproteobacteria > Photobacterium)
Genes are placed on KEGG's reference pathway by orthology. The organism may not use every step.
Only part of this genome's gene assignments is listed here.
Class: Metabolism > Xenobiotics biodegradation and metabolism

## Reactions
- Benzoyl phosphate => Benzoate. Benzoyl phosphate + H2O <=> Benzoate + Orthophosphate (R01421, EC 3.6.1.7). Catalysed by acylphosphatase: yccX (L4174_006910).
